Coenzyme metabolism > FMN/FAD biosynthesis > riboflavin synthase (RibC)
Aegilops tauschii, MapMan bin assignment (PLAZA 5.0)

Identifier: 7.10.8
Parent bin: Coenzyme metabolism > FMN/FAD biosynthesis

Genes assigned to this bin (1):
- AET5Gv20268400
